EMBL GEMs Mycobacterium salmoniphilum D16Q15: Cysteine Metabolism
Organism: Mycobacterium salmoniphilum D16Q15
9 reactions and 16 genes.
The model file names no subsystems; reactions are grouped by the subsystem or pathway that their identifiers have in BiGG, VMH, KEGG or MetaCyc, so a group may be only a fragment of its pathway.

reaction | equation | compartment | EC | gene rule | PMID
Alanyl aminopeptidase (cys-gly) | Cys-Gly + H2O -> L-Cysteine + Glycine | cytosol | 3.4.13.18 | WP_078325423.1 or WP_078326469.1 | -
Cysteine Desulfhydrase | L-Cysteine + H2O -> Hydrogen sulfide + Ammonium + Pyruvate | cytosol | 4.4.1.8 | WP_078325513.1 | -
Cysteine synthase | O-Acetyl-L-serine + Hydrogen sulfide -> Acetate + L-Cysteine + H+ | cytosol | 2.5.1.65 | WP_078324419.1 or WP_078325341.1 or WP_099051500.1 or WP_099051558.1 | -
Sulfate adenyltransferase | ATP + GTP + H2O + Sulfate -> Adenosine 5'-phosphosulfate + GDP + Phosphate + Diphosphate | cytosol | 2.7.7.4 | tuf or (WP_078323168.1 and WP_078323169.1) | -
Adenylyl-sulfate kinase | Adenosine 5'-phosphosulfate + ATP -> ADP + H+ + 3'-Phosphoadenylyl sulfate | cytosol | 2.7.1.25 | WP_078323168.1 and WP_078323169.1 | -
Phosphoadenylyl-sulfate reductase (thioredoxin) | 3'-Phosphoadenylyl sulfate + Reduced thioredoxin -> 2 H+ + Adenosine 3',5'-bisphosphate + Sulfite + Oxidized thioredoxin | cytosol | 1.8.4.8 | WP_078325483.1 or WP_078325675.1 or WP_078327053.1 | -
3',5'-bisphosphate nucleotidase | H2O + Adenosine 3',5'-bisphosphate -> AMP + Phosphate | cytosol | 3.1.3.7 | WP_078326389.1 | -
Serine O-acetyltransferase | Acetyl-CoA + L-Serine <-> O-Acetyl-L-serine + CoA | cytosol | 2.3.1.30 | WP_078311986.1 | -
O-acetyl-L-serine sulfhydrylase | O-Acetyl-L-serine + Thiosulfate -> Acetate + S-Sulfo-L-cysteine | cytosol | 2.5.1.47 | WP_078325309.1 | -

Genes: WP_078323168.1, WP_078323169.1, WP_078325423.1, WP_078326469.1, WP_078326389.1, WP_078325513.1, WP_078324419.1, WP_078325341.1, WP_099051500.1, WP_099051558.1, WP_078325483.1, WP_078325675.1, WP_078327053.1, tuf, WP_078311986.1, WP_078325309.1